Other Amino Acid Metabolism in Marinobacterium stanieri DSM 7027
Subsystem of EMBL GEMs Marinobacterium stanieri DSM 7027, a genome-scale metabolic model of Marinobacterium stanieri DSM 7027. It holds 3 reactions and 3 genes.
The model file names no subsystems; reactions are grouped by the subsystem or pathway that their identifiers have in BiGG, VMH, KEGG or MetaCyc, so a group may be only a fragment of its pathway.

- H2O + Acetamide -> Acetate + Ammonium in the cytosol. Amidase (EC 3.5.1.4), encoded by WP_076460608.1.
- Choline + NAD+ -> Betaine aldehyde + H+ + NADH in the cytosol. Choline dehydrogenase (EC 1.1.1.1), encoded by WP_076459932.1.
- D-Alanine + H2O + O2 -> Hydrogen peroxide + Ammonium + Pyruvate in the cytosol. D amino acid oxidase (EC 1.4.3.3), encoded by WP_076462703.1.